GDP-L-fucose biosynthesis via de novo pathway in Frankliniella occidentalis

Class: Nucleotide-sugar biosynthesis. Proteins placed by automatic annotation (unreviewed entries).

Other members. Genes: LOC113209921 (A0A6J1SYE6), LOC113210564 (A0A6J1T126)
